Organism: Paraburkholderia lacunae. Proteins placed by automatic annotation (unreviewed entries).

Member: long-chain-acyl-CoA dehydrogenase (EC 1.3.8.8); medium-chain acyl-CoA dehydrogenase (EC 1.3.8.7). Genes: DLM46_05025 (A0A370NE79)
  a long-chain 2,3-saturated fatty acyl-CoA + oxidized [electron-transfer flavoprotein] + H(+) = a long-chain (2E)-enoyl-CoA + reduced [electron-transfer flavoprotein] [RHEA:17721]
  a medium-chain 2,3-saturated fatty acyl-CoA + oxidized [electron-transfer flavoprotein] + H(+) = a medium-chain (2E)-enoyl-CoA + reduced [electron-transfer flavoprotein] [RHEA:14477]
Member: 3-hydroxyacyl-CoA dehydrogenase (EC 1.1.1.35). Genes: DLM46_33910 (A0A370MY94), DLM46_21605 (A0A370N4P4), DLM46_06545 (A0A370NEB9)
  a (3S)-3-hydroxyacyl-CoA + NAD(+) = a 3-oxoacyl-CoA + NADH + H(+) [RHEA:22432]

Pathway: fatty acid beta-oxidation (lipid metabolism) in Paraburkholderia lacunae.
